GABA aminotransferase deficiency pathway
Pan paniscus, Rat Genome Database Pathway Ontology annotations

A condition caused by alterations in gamma aminobutyric acid metabolism due to defects in the 4-aminobutyrate aminotransferase enzyme.

Identifier: PW:0002095
Synonyms: gamma aminobutyric acid transaminase deficiency pathway
Parent terms: is a inborn error of amino acid metabolism pathway
Evidence codes: ISO sequence orthology

Genes annotated directly: ISO from SMPDB (8):
ABAT, ALDH2, ALDH6A1, CNDP1, DPYD, DPYS, GAD1, UPB1
